Riboflavin/FAD biosynthesis in Imtechella halotolerans JCM 17677

Genome GCF_028743515.2 (Bacteroidota); 8 of 12 orthologous groups present.

- ribA, GTP cyclohydrolase II (COG0807; EC 3.5.4.25): PT603_RS06170 (WP_008239864.1, 382 aa)
- ArfB, 2-amino-5-formylamino-6-ribosylaminopyrimidin-4-one 5'-monophosphate deformylase (COG1402; EC 3.5.1.102): PT603_RS12195 (WP_008237318.1, 255 aa)
- RibD1, Diaminohydroxyphosphoribosylaminopyrimidine deaminase (COG0117; EC 3.5.4.26): PT603_RS02525 (WP_008238700.1, 350 aa)
- RibD2, 5-amino-6-(5-phosphoribosylamino)uracil reductase (COG1985; EC 1.1.1.193): PT603_RS02525 (WP_008238700.1, 350 aa)
- RibB, 3,4-dihydroxy-2-butanone 4-phosphate synthase (COG0108; EC 4.1.99.12): PT603_RS06170 (WP_008239864.1, 382 aa)
- RibE, 6,7-dimethyl-8-ribityllumazine synthase (COG0054; EC 2.5.1.78): PT603_RS05755 (WP_008241297.1, 160 aa)
- RibC, Riboflavin synthase (COG0307; EC 2.5.1.9): PT603_RS11080 (WP_008236493.1, 196 aa)
- RibF1, FAD synthase (COG0196; EC 2.7.7.2): PT603_RS12385 (WP_008237389.1, 315 aa)
Not found in this genome: gch3 (COG2429), RibCA (COG1731), RifK (COG1339), RibL (COG0615)
